# DNA damage response > base excision repair (BER) > DNA ligase (LIG1)

Organism: Hordeum vulgare
Source: MapMan bin assignment (PLAZA 5.0)

Genes assigned to this bin (1):
- Horvu_MOREX_1H01G279000

Identifier: 14.5.5
Parent bin: DNA damage response > base excision repair (BER)
